Organism: Rhodovulum marinum. Proteins placed by automatic annotation (unreviewed entries).

Member: gamma-glutamyltransferase (EC 2.3.2.2); glutathione gamma-glutamate hydrolase (EC 3.4.19.13). Genes: EV662_101386 (A0A4R2Q8A5)
  an N-terminal (5-L-glutamyl)-[peptide] + an alpha-amino acid = 5-L-glutamyl amino acid + an N-terminal L-alpha-aminoacyl-[peptide] [RHEA:23904]
  glutathione + H2O = L-cysteinylglycine + L-glutamate [RHEA:28807]
  an S-substituted glutathione + H2O = an S-substituted L-cysteinylglycine + L-glutamate [RHEA:59468]

Pathway: glutathione metabolism (sulfur metabolism) in Rhodovulum marinum.
